# Peroxisome - yeast - Verticillium alfalfae
KEGG pathway val04149
Organism: Verticillium alfalfae (Eukaryotes > Fungi > Ascomycetes > Sordariomycetes)
Genes are placed on KEGG's reference pathway by orthology. The organism may not use every step.
Class: Cellular Processes > Transport and catabolism

Peroxisomes are dynamic organelles essential for fatty acid beta-oxidation and hydrogen peroxide detoxification. Biogenesis occurs via two co-existing pathways. In growth and division, pre-existing peroxisomes import PMPs post-translationally from the cytosol, mainly via the Pex19-Pex3 system (direct pathway). Matrix proteins are imported via PTS1 (receptor Pex5) or PTS2 (Pex7 with co-receptor). Receptors recycle via mono-ubiquitination and the AAA ATPases Pex1/Pex6. Peroxisome elongation and fission are driven by the Pex11 family proteins, Fis1, and Dnm1. In de novo biogenesis (when peroxisomes are absent), certain PMPs insert into the ER (via Sec61 or GET pathway), sort to pre-peroxisomal ER domains, and bud as pre-peroxisomal vesicles (ppVs). Distinct ppV populations fuse to form import-competent peroxisomes. The Pex30 family proteins help regulate ER shaping and ppV formation. Pex11 and Pex30 family proteins also mediate peroxisome-organelle membrane contact sites. The system is highly flexible, allowing rapid adaptation to metabolic needs.

Genes:
VDBG_06543: transport protein SEC61 subunit alpha [K10956]
VDBG_03841: hypothetical protein [K09481]
VDBG_02031: hypothetical protein [K07342]
VDBG_00416: arsenical pump-driving ATPase [K01551; EC 7.3.2.7, 7.3.-.-]
VDBG_09621: peroxin 23 [K28907]
VDBG_00991: cwl1 [K28992]
VDBG_06734: hypothetical protein [K28992]
VDBG_04172: yop-1 [K17279]
VDBG_01883: peroxisomal membrane protein pex16 [K13335]
VDBG_00655: Pex19 family protein [K13337]
VDBG_01049: peroxisomal targeting signal 2 receptor [K13341]
VDBG_05224: hypothetical protein [K28910]
VDBG_08195: peroxisomal membrane protein PER10 [K13343]
VDBG_03755: peroxisomal membrane protein PAS20 [K13344]
VDBG_08783: peroxin 8 [K28901]
VDBG_03682: peroxisomal biogenesis factor 2 [K06664; EC 2.3.2.27, 2.3.2.36]
VDBG_04417: peroxisome assembly protein [K13345]
VDBG_04672: ubiquitin-conjugating enzyme [K10689; EC 2.3.2.23]
VDBG_04697: peroxisome biosynthesis protein PAS1 [K13338; EC 3.6.4.-]
VDBG_05952: peroxisomal biogenesis factor 6 [K13339; EC 3.6.4.-]
VDBG_08208: peroxin-11 [K13352]
VDBG_01255: mitochondrial fission 1 protein [K17969]
VDBG_00944: mitochondrial division protein [K17970]
VDBG_05841: dynamin-A [K17065; EC 3.6.5.5]
VDBG_07831: transmembrane GTPase fzo1 [K06030; EC 3.6.5.-]
VDBG_08918: mitochondrial outer membrane protein involved in mitochondrial shape [K17775]
VDBG_00792: long-chain-fatty-acid-CoA ligase [K01897; EC 6.2.1.3]
VDBG_03028: long-chain-fatty-acid-CoA ligase [K01897; EC 6.2.1.3]
VDBG_07953: long-chain-fatty-acid-CoA ligase [K01897; EC 6.2.1.3]
VDBG_06418: peroxisomal hydratase-dehydrogenase-epimerase [K14729; EC 4.2.1.-, 1.1.1.-]
VDBG_08135: 3-ketoacyl-CoA thiolase [K07513; EC 2.3.1.16]
VDBG_08481: 3-ketoacyl-CoA thiolase [K07513; EC 2.3.1.16]
VDBG_09625: 3-ketoacyl-CoA thiolase [K07513; EC 2.3.1.16]
VDBG_02745: catalase-1 [K03781; EC 1.11.1.6]
VDBG_08913: catalase-3 [K03781; EC 1.11.1.6]
VDBG_09604: peroxisomal catalase [K03781; EC 1.11.1.6]
VDBG_06897: hypothetical protein [K13239; EC 5.3.3.8]
VDBG_06030: peroxisomal 2,4-dienoyl-CoA reductase SPS19 [K13237; EC 1.3.1.124]
VDBG_04329: carnitine O-acetyltransferase [K00624; EC 2.3.1.7]
VDBG_05516: carnitine O-palmitoyltransferase I [K00624; EC 2.3.1.7]
VDBG_00491: isocitrate dehydrogenase [K00031; EC 1.1.1.42]
VDBG_02266: hypothetical protein [K28998; EC 3.1.1.1]
VDBG_03035: citrate synthase [K01647; EC 2.3.3.1]
VDBG_08589: malate dehydrogenase [K00026; EC 1.1.1.37]
VDBG_08654: malate dehydrogenase [K00026; EC 1.1.1.37]
VDBG_01777: malate synthase [K01638; EC 2.3.3.9]
VDBG_00257: homoaconitase [K01705; EC 4.2.1.36]
VDBG_03906: kynurenine 3-monooxygenase [K00486; EC 1.14.13.9]
VDBG_09363: hypothetical protein [K28999]
VDBG_04339: cystathionine beta-lyase [K01760; EC 4.4.1.13]
VDBG_05053: glycerol-3-phosphate dehydrogenase [K00006; EC 1.1.1.8]
VDBG_05583: glutathione reductase [K00383; EC 1.8.1.7]
VDBG_00810: Ecm4p [K29001; EC 1.8.5.1, 2.5.1.18]
VDBG_08771: GTP-binding protein RBG1 [K06944; EC 3.6.5.-]
VDBG_05656: pH-response regulator protein palA/rim-20 [K12200]
VDBG_03839: peroxisomal long-chain fatty acid import protein [K15628; EC 7.6.2.4]
VDBG_05717: ATP-binding cassette sub-family D member 1 [K15628; EC 7.6.2.4]
VDBG_05380: peroxisomal membrane protein PMP47A [K13354]
VDBG_06961: peroxisomal adenine nucleotide transporter 1 [K13354]
VDBG_07113: fatty acid transporter protein [K08745; EC 6.2.1.-]
VDBG_05023: hypothetical protein [K22138]
VDBG_02057: hypothetical protein [K22139]
VDBG_05593: ADP/ATP carrier protein [K05863]
